Organism: Pedobacter polaris. Proteins placed by automatic annotation (unreviewed entries).

Sub-pathway: 5-aminolevulinate from L-glutamyl-tRNA(Glu)
Step 1 of 2: glutamyl-tRNA reductase (EC 1.2.1.70). Genes: hemA (FA048_13300, A0A4U1CR89)
  (S)-4-amino-5-oxopentanoate + tRNA(Glu) + NADP(+) = L-glutamyl-tRNA(Glu) + NADPH + H(+) [RHEA:12344]
Step 2 of 2: glutamate-1-semialdehyde 2,1-aminomutase (EC 5.4.3.8). Genes: hemL (FA048_13315, A0A4U1CKF0)
  (S)-4-amino-5-oxopentanoate = 5-aminolevulinate [RHEA:14265]

Sub-pathway: coproporphyrinogen-III from 5-aminolevulinate
Step 1 of 4: porphobilinogen synthase (EC 4.2.1.24). Genes: hemB (FA048_13310, A0A4U1CN73)
  2 5-aminolevulinate = porphobilinogen + 2 H2O + H(+) [RHEA:24064]
Step 4 of 4: uroporphyrinogen decarboxylase (EC 4.1.1.37). Genes: hemE (FA048_13335, A0A4U1CNG6)
  uroporphyrinogen III + 4 H(+) = coproporphyrinogen III + 4 CO2 [RHEA:19865]

Sub-pathway: protoporphyrinogen-IX from coproporphyrinogen-III (AdoMet route)
Step 1 of 1: coproporphyrinogen dehydrogenase (EC 1.3.98.3). Genes: hemN (FA048_01915, A0A4U1CXZ1)
  coproporphyrinogen III + 2 S-adenosyl-L-methionine = protoporphyrinogen IX + 2 5'-deoxyadenosine + 2 L-methionine + 2 CO2 [RHEA:15425]

Sub-pathway: protoporphyrin-IX from protoporphyrinogen-IX
Step 1 of 1. Genes: FA048_13350 (A0A4U1CRA0)
  protoporphyrinogen IX + 3 A = protoporphyrin IX + 3 AH2 [RHEA:62000]

Pathway: protoporphyrin-IX biosynthesis (porphyrin-containing compound metabolism) in Pedobacter polaris.
